Protein homeostasis > ubiquitin-proteasome system > ubiquitin-fold protein deconjugation > ubiquitin deconjugation > UBP deubiquitinase activities > deubiquitinase (UBP15-21)
Marchantia polymorpha, MapMan bin assignment (MapMan store resource 538)

Identifier: 19.2.3.1.1.6
Parent bin: Protein homeostasis > ubiquitin-proteasome system > ubiquitin-fold protein deconjugation > ubiquitin deconjugation > UBP deubiquitinase activities

Genes assigned to this bin (1):
- mapoly0021s0012
